JAK-STAT signaling pathway - Suncus etruscus (white-toothed pygmy shrew)
KEGG pathway setr04630
Organism: Suncus etruscus (white-toothed pygmy shrew) (Eukaryotes > Animals > Mammals > Eulipotyphla)
Genes are placed on KEGG's reference pathway by orthology. The organism may not use every step.
Class: Environmental Information Processing > Signal transduction

The Janus kinase/signal transducers and activators of transcription (JAK/STAT) pathway is one of a handful of pleiotropic cascades used to transduce a multitude of signals for development and homeostasis in animals, from humans to flies. In mammals, the JAK/STAT pathway is the principal signaling mechanism for a wide array of cytokines and growth factors. Following the binding of cytokines to their cognate receptor, STATs are activated by members of the JAK family of tyrosine kinases. Once activated, they dimerize and translocate to the nucleus and modulate the expression of target genes. In addition to the activation of STATs, JAKs mediate the recruitment of other molecules such as the MAP kinases, PI3 kinase etc. These molecules process downstream signals via the Ras-Raf-MAP kinase and PI3 kinase pathways which results in the activation of additional transcription factors.

Interactions and regulation (reference wiring, genes placed by orthology)
- Key: -> activation, -| inhibition, => induced expression, =| repressed expression, --- binding, -+- dissociation, ..> indirect effect, -/- lost interaction, ... state change.
- IL2 group (IL2, IL4, IL7, IL9, IL15, IL21) -> the complex of IL2RB group (IL2RB, IL2RG, IL4R, IL7R, IL9R, IL21R, CRLF2) + JAK1/JAK3
- the complex of IL2RB group + JAK1/JAK3 -> STAT1 group (STAT1, STAT3, STAT6, 126016931 [STAT5A], 126016963 [STAT5B]) (phosphorylation)
- STAT1 group ... STAT1 group
- STAT1 group => CISH; SOCS1 group (SOCS1, SOCS2, SOCS3, SOCS4, SOCS5, SOCS7, SOCS6); BCL2; BCL2L1; MCL1/125997350 [MCL1]/126022169 [MCL1]; PIM1; MYC; CCND1/CCND2/CCND3; CDKN1A; AOX1/126008678 [AOX]/126008679 [AOX]; GFAP
- CISH -| STAT1 group; 126016931 [STAT5A]/126016963 [STAT5B]; STAT1/STAT3/STAT6; STAT3; STAT3/STAT4; STAT3/126016931 [STAT5A]/126016963 [STAT5B]; STAT1/STAT2; STAT1/STAT3
- STAT3 ... STAT3
- STAT3 => CISH; SOCS1 group; BCL2; BCL2L1; MCL1/125997350 [MCL1]/126022169 [MCL1]; PIM1; MYC; CCND1/CCND2/CCND3; CDKN1A; AOX1/126008678 [AOX]/126008679 [AOX]; GFAP
- SOCS1 group -| JAK1/JAK3; JAK2; the complex of JAK1/JAK2 + TYK2; the complex of JAK1/JAK3 + TYK2; the complex of JAK2 + TYK2; the complex of JAK1 + TYK2; JAK1/JAK2
- JAK1/JAK3 -> PTPN11/126002199 [PTPN11]; PIK3CD group (PIK3CD, PIK3CB, PIK3CA, PIK3R1, PIK3R3, PIK3R2) (phosphorylation)
- PIK3CD group -> AKT3/AKT2/AKT1 (indirect effect)
- AKT3/AKT2/AKT1 -> MTOR (indirect effect)
- the complex of JAK1/JAK3 + TYK2 -> PTPN11/126002199 [PTPN11]; PIK3CD group (phosphorylation)
- the complex of JAK1/JAK2 + TYK2 -> PTPN11/126002199 [PTPN11]; PIK3CD group (phosphorylation)
- JAK2 -> PTPN11/126002199 [PTPN11]; PIK3CD group (phosphorylation)
- the complex of JAK1 + TYK2 -> PTPN11/126002199 [PTPN11]; PIK3CD group (phosphorylation)
- the complex of JAK2 + TYK2 -> PTPN11/126002199 [PTPN11]; PIK3CD group (phosphorylation)
- JAK1/JAK2 -> PTPN11/126002199 [PTPN11]; PIK3CD group (phosphorylation)
- STAT1/STAT3/STAT6 ... STAT1/STAT3/STAT6
- STAT1/STAT3/STAT6 => CISH; SOCS1 group; BCL2; BCL2L1; MCL1/125997350 [MCL1]/126022169 [MCL1]; PIM1; MYC; CCND1/CCND2/CCND3; CDKN1A; AOX1/126008678 [AOX]/126008679 [AOX]; GFAP
- 126016931 [STAT5A]/126016963 [STAT5B] ... 126016931 [STAT5A]/126016963 [STAT5B]
- 126016931 [STAT5A]/126016963 [STAT5B] => CISH; SOCS1 group; BCL2; BCL2L1; MCL1/125997350 [MCL1]/126022169 [MCL1]; PIM1; MYC; CCND1/CCND2/CCND3; CDKN1A; AOX1/126008678 [AOX]/126008679 [AOX]; GFAP
- STAT1/STAT2 ... STAT1/STAT2
- STAT1/STAT2 => CISH; SOCS1 group; BCL2; BCL2L1; MCL1/125997350 [MCL1]/126022169 [MCL1]; PIM1; MYC; CCND1/CCND2/CCND3; CDKN1A; AOX1/126008678 [AOX]/126008679 [AOX]; GFAP
- STAT3/126016931 [STAT5A]/126016963 [STAT5B] ... STAT3/126016931 [STAT5A]/126016963 [STAT5B]
- STAT3/126016931 [STAT5A]/126016963 [STAT5B] => CISH; SOCS1 group; BCL2; BCL2L1; MCL1/125997350 [MCL1]/126022169 [MCL1]; PIM1; MYC; CCND1/CCND2/CCND3; CDKN1A; AOX1/126008678 [AOX]/126008679 [AOX]; GFAP
- STAT3/STAT4 ... STAT3/STAT4
- STAT3/STAT4 => CISH; SOCS1 group; BCL2; BCL2L1; MCL1/125997350 [MCL1]/126022169 [MCL1]; PIM1; MYC; CCND1/CCND2/CCND3; CDKN1A; AOX1/126008678 [AOX]/126008679 [AOX]; GFAP
- STAT1/STAT3 ... STAT1/STAT3
- STAT1/STAT3 => CISH; SOCS1 group; BCL2; BCL2L1; MCL1/125997350 [MCL1]/126022169 [MCL1]; PIM1; MYC; CCND1/CCND2/CCND3; CDKN1A; AOX1/126008678 [AOX]/126008679 [AOX]; GFAP
- STAT1/STAT3 ... STAT1/STAT3
- STAT1/STAT3 => CISH; SOCS1 group; BCL2; BCL2L1; MCL1/125997350 [MCL1]/126022169 [MCL1]; PIM1; MYC; CCND1/CCND2/CCND3; CDKN1A; AOX1/126008678 [AOX]/126008679 [AOX]; GFAP
- PTPN2 -| JAK1/JAK3; JAK2; the complex of JAK1/JAK2 + TYK2; the complex of JAK1/JAK3 + TYK2; the complex of JAK2 + TYK2; the complex of JAK1 + TYK2; JAK1/JAK2 (dephosphorylation)
- PTPN6 -| JAK1/JAK3; JAK2; the complex of JAK1/JAK2 + TYK2; the complex of JAK1/JAK3 + TYK2; the complex of JAK2 + TYK2; the complex of JAK1 + TYK2; JAK1/JAK2 (dephosphorylation)
- STAM2/STAM -> JAK1/JAK3; JAK2; the complex of JAK1/JAK2 + TYK2; the complex of JAK1/JAK3 + TYK2; the complex of JAK2 + TYK2; the complex of JAK1 + TYK2; JAK1/JAK2
- IL5 -> the complex of JAK2 + CSF2RB/126000645 [CSF2RA]
- the complex of JAK2 + CSF2RB/126000645 [CSF2RA] -> 126016931 [STAT5A]/126016963 [STAT5B] (phosphorylation)
- IL13 group (IL13, IL27, LIF, CNTF, CTF1, CLCF1, 126001054 [IL31], 126029880 [CTF2]) -> the complex of JAK1/JAK2 + IL4R group (IL4R, IL6R, IL6ST, IL11RA, IL13RA1, IL13RA2, IL27RA, IL31RA, OSMR, LIFR, CNTFR) + TYK2
- the complex of JAK1/JAK2 + IL4R group + TYK2 -> STAT1/STAT3/STAT6 (phosphorylation)
- IL10 group (IL10, IL19, IL22, IL26) -> the complex of IL10RA group (IL10RA, IL10RB, IL20RA, IL20RB, IL22RA1, IL22RA2) + JAK1/JAK3 + TYK2
- the complex of IL10RA group + JAK1/JAK3 + TYK2 -> STAT3 (phosphorylation)
- PTPN2 -| STAT1 group; 126016931 [STAT5A]/126016963 [STAT5B]; STAT1/STAT3/STAT6; STAT3; STAT3/STAT4; STAT3/126016931 [STAT5A]/126016963 [STAT5B]; STAT1/STAT2; STAT1/STAT3 (dephosphorylation)
- PIAS1 group (PIAS1, PIAS2, PIAS3, PIAS4) -| STAT1 group; 126016931 [STAT5A]/126016963 [STAT5B]; STAT1/STAT3/STAT6; STAT3; STAT3/STAT4; STAT3/126016931 [STAT5A]/126016963 [STAT5B]; STAT1/STAT2; STAT1/STAT3
- IL12A/IL12B/IL23A -> the complex of JAK2 + IL12RB1/IL12RB2/IL23R + TYK2
- the complex of JAK2 + IL12RB1/IL12RB2/IL23R + TYK2 -> STAT3/STAT4 (phosphorylation)
- EPO group (EPO, PRL, THPO, CSF3, LEP, 126001118 [GH]) -> the complex of JAK2 + EPOR group (EPOR, GHR, PRLR, MPL, CSF3R, LEPR)
- the complex of JAK2 + EPOR group -> STAT3/126016931 [STAT5A]/126016963 [STAT5B] (phosphorylation)
- IFNA6 group (IFNA6, IFNB1, IFNE, 126003615 [IFNA], 126028527 [IFNL1], 126028531 [IFNL1], 126027670 [IFNL2_3], 126027672 [IFNL2_3], 126027673 [IFNL2_3], 126028522 [IFNL2_3], 126028524 [IFNL2_3], 126028530 [IFNL2_3], 126002594 [IFNW], 126002610 [IFNW], 126002626 [IFNW], 126003886 [IFNW]) -> the complex of JAK1 + IFNAR2 group (IFNAR2, IFNLR1, IL10RB, 126026058 [IFNAR1], 126026082 [IFNAR1]) + TYK2
- the complex of JAK1 + IFNAR2 group + TYK2 -> STAT1/STAT2 (phosphorylation)
- CREBBP group (CREBBP, EP300, 125998781 [EP300], 125998783 [EP300]) -> STAT1 group; 126016931 [STAT5A]/126016963 [STAT5B]; STAT1/STAT3/STAT6; STAT3; STAT3/STAT4; STAT3/126016931 [STAT5A]/126016963 [STAT5B]; STAT1/STAT2; STAT1/STAT3
- FHL1/126016142 [FHL1] ubiquitinates STAT1 group, 126016931 [STAT5A]/126016963 [STAT5B], STAT1/STAT3/STAT6, STAT3, STAT3/STAT4, STAT3/126016931 [STAT5A]/126016963 [STAT5B], STAT1/STAT2 and STAT1/STAT3
- IFNG -> the complex of JAK1/JAK2 + IFNGR1/IFNGR2
- the complex of JAK1/JAK2 + IFNGR1/IFNGR2 -> STAT1/STAT3 (phosphorylation)
- EGF/PDGFA/PDGFB -> the complex of JAK1/JAK2 + EGFR/PDGFRA/PDGFRB
- the complex of JAK1/JAK2 + EGFR/PDGFRA/PDGFRB -> STAT1/STAT3 (phosphorylation)
- IRF9 --- STAT1/STAT2
- the complex of GRB2 + PTPN11/126002199 [PTPN11] -> SOS2/SOS1
- SOS2/SOS1 -> HRAS
- HRAS -> RAF1

Genes
- PRL (125995838): prolactin [K05439]
- CCND3 (125995979): G1/S-specific cyclin-D3 isoform X1 [K10152]
- PIM1 (125996465): serine/threonine-protein kinase pim-1 [K04702; EC 2.7.11.1]
- CDKN1A (125996497): cyclin-dependent kinase inhibitor 1 [K06625]
- MYC (125997181): myc proto-oncogene protein [K04377]
- 125997350: myeloid leukemia cell differntiation protein MCL-1 [K02539]
- MCL1 (125997564): induced myeloid leukemia cell differentiation protein Mcl-1 [K02539]
- RAF1 (125998044): RAF proto-oncogene serine/threonine-protein kinase isoform X1 [K04366; EC 2.7.11.1]
- FHL1 (125998592): four and a half LIM domains protein 1 isoform X1 [K14365]
- 125998781: LOW QUALITY PROTEIN: CREB-binding protein-like [K04498; EC 2.3.1.48]
- 125998783: LOW QUALITY PROTEIN: histone lysine acetyltransferase CREBBP-like [K04498; EC 2.3.1.48]
- SOS2 (125999018): son of sevenless homolog 2 [K03099]
- IL13RA2 (125999047): interleukin-13 receptor subunit alpha-2 [K05077]
- CSF3 (125999051): granulocyte colony-stimulating factor [K05423]
- SOCS4 (125999239): suppressor of cytokine signaling 4 [K04697]
- IL2RG (125999240): cytokine receptor common subunit gamma [K05070]
- IL13RA1 (125999576): interleukin-13 receptor subunit alpha-1 [K05076]
- LIFR (125999800): leukemia inhibitory factor receptor [K05058]
- IL7R (126000061): interleukin-7 receptor subunit alpha [K05072]
- PRLR (126000409): LOW QUALITY PROTEIN: prolactin receptor [K05081]
- CRLF2 (126000644): cytokine receptor-like factor 2 [K05078]
- 126000645: granulocyte-macrophage colony-stimulating factor receptor subunit alpha-like [K05066]
- IL6ST (126000929): interleukin-6 receptor subunit beta [K05060]
- 126001054: interleukin 31 [K22631]
- GHR (126001066): growth hormone receptor [K05080]
- IL9R (126001099): interleukin-9 receptor [K05073]
- 126001118: growth hormone [K05438]
- IRF9 (126001180): interferon regulatory factor 9 [K04693]
- CREBBP (126001218): CREB-binding protein [K04498; EC 2.3.1.48]
- SOCS1 (126001285): suppressor of cytokine signaling 1 [K04694]
- PIK3R1 (126001552): LOW QUALITY PROTEIN: phosphatidylinositol 3-kinase regulatory subunit alpha [K02649]
- OSMR (126001827): oncostatin-M-specific receptor subunit beta [K05057]
- IL31RA (126001848): interleukin-31 receptor subunit alpha [K22630]
- 126002199: LOW QUALITY PROTEIN: tyrosine-protein phosphatase non-receptor type 11-like [K07293; EC 3.1.3.48]
- 126002594: interferon omega [K05440]
- 126002610: interferon omega [K05440]
- 126002626: interferon omega [K05440]
- IFNE (126002642): interferon epsilon [K05442]
- IFNB1 (126002675): interferon beta [K05415]
- GRB2 (126003551): growth factor receptor-bound protein 2 [K04364]
- 126003615: interferon alpha [K05414]
- PTPN2 (126003744): tyrosine-protein phosphatase non-receptor type 2 isoform X1 [K18026; EC 3.1.3.48]
- IFNA6 (126003784): interferon alpha-6 [K05414]
- IL15 (126003811): interleukin-15 [K05433]
- 126003886: interferon omega [K05440]
- IL21 (126004456): interleukin-21 [K05434]
- IL2 (126004457): interleukin-2 [K05429]
- IL19 (126004562): interleukin-19 [K05444]
- IL10 (126004565): interleukin-10 [K05443]
- EP300 (126006193): histone acetyltransferase p300 isoform X1 [K04498; EC 2.3.1.48]
- PDGFB (126006376): platelet-derived growth factor subunit B [K17386]
- PDGFRB (126006402): platelet-derived growth factor receptor beta [K05089; EC 2.7.10.1]
- PTPN6 (126006542): tyrosine-protein phosphatase non-receptor type 6 [K05697; EC 3.1.3.48]
- CCND2 (126006674): G1/S-specific cyclin-D2 [K10151]
- CSF2RB (126006922): cytokine receptor common subunit beta [K04738]
- IL2RB (126006925): interleukin-2 receptor subunit beta [K05069]
- 126008678: aldehyde oxidase 2-like [K00157; EC 1.2.3.1]
- 126008679: aldehyde oxidase 4-like [K00157; EC 1.2.3.1]
- STAM2 (126008763): signal transducing adapter molecule 2 [K04705]
- STAT4 (126008918): signal transducer and activator of transcription 4 [K11222]
- AOX1 (126009003): aldehyde oxidase [K00157; EC 1.2.3.1]
- STAT1 (126009005): LOW QUALITY PROTEIN: signal transducer and activator of transcription 1-alpha/beta [K11220]
- IL11RA (126009200): interleukin-11 receptor subunit alpha [K05056]
- CNTFR (126009289): ciliary neurotrophic factor receptor subunit alpha [K05059]
- JAK2 (126009984): tyrosine-protein kinase JAK2 [K04447; EC 2.7.10.2]
- IL12RB2 (126010800): interleukin-12 receptor subunit beta-2 isoform X1 [K05064]
- IL23R (126010803): interleukin-23 receptor [K05065]
- JAK1 (126010825): tyrosine-protein kinase JAK1 [K11217; EC 2.7.10.2]
- PIK3R3 (126011086): phosphatidylinositol 3-kinase regulatory subunit gamma isoform X1 [K02649]
- IFNLR1 (126011422): interferon lambda receptor 1 [K05140]
- MTOR (126011494): serine/threonine-protein kinase mTOR [K07203; EC 2.7.11.1]
- PIK3CD (126011501): phosphatidylinositol 4,5-bisphosphate 3-kinase catalytic subunit delta isoform [K00922; EC 2.7.1.153]
- IL12B (126011600): interleukin-12 subunit beta [K05425]
- LEPR (126011639): leptin receptor [K05062]
- MPL (126011697): thrombopoietin receptor [K05082]
- CSF3R (126011721): granulocyte colony-stimulating factor receptor [K05061]
- IL22RA1 (126011751): interleukin-22 receptor subunit alpha-1 [K05138]
- IL20RB (126011841): interleukin-20 receptor subunit beta [K05137]
- LEP (126011924): leptin [K05424]
- PIK3CB (126012035): phosphatidylinositol 4,5-bisphosphate 3-kinase catalytic subunit beta isoform [K00922; EC 2.7.1.153]
- PIK3CA (126012036): phosphatidylinositol 4,5-bisphosphate 3-kinase catalytic subunit alpha isoform [K00922; EC 2.7.1.153]
- THPO (126012076): thrombopoietin isoform X1 [K06854]
- AKT3 (126013417): RAC-gamma serine/threonine-protein kinase isoform X1 [K04456; EC 2.7.11.1]
- SOCS3 (126013658): suppressor of cytokine signaling 3 [K04696]
- EGFR (126013961): epidermal growth factor receptor [K04361; EC 2.7.10.1]
- CISH (126014092): cytokine-inducible SH2-containing protein [K04701]
- STAM (126014471): signal transducing adapter molecule 1 [K04705]
- PIAS1 (126014577): E3 SUMO-protein ligase PIAS1 [K04706; EC 2.3.2.-]
- IL10RA (126015819): interleukin-10 receptor subunit alpha [K05134]
- 126016142: four and a half LIM domains protein 1-like [K14365]
- 126016931: signal transducer and activator of transcription 5A [K11223]
- 126016963: signal transducer and activator of transcription 5B [K11224]
- SOCS7 (126017305): LOW QUALITY PROTEIN: suppressor of cytokine signaling 7 [K04699]
- BCL2L1 (126017437): bcl-2-like protein 1 [K04570]
- CNTF (126017857): ciliary neurotrophic factor [K05420]
- GFAP (126017936): glial fibrillary acidic protein isoform X1 [K05640]
- CLCF1 (126018792): cardiotrophin-like cytokine factor 1 [K05421]
- CCND1 (126019074): G1/S-specific cyclin-D1 [K04503]
- HRAS (126019084): GTPase HRas [K02833]
- PIAS2 (126020069): E3 SUMO-protein ligase PIAS2 isoform X1 [K16063; EC 2.3.2.-]
- IL6R (126020133): interleukin-6 receptor subunit alpha [K05055]
- STAT3 (126020260): signal transducer and activator of transcription 3 [K04692]
- SOCS6 (126020317): suppressor of cytokine signaling 6 [K04699]
- IL7 (126020552): interleukin-7 [K05431]
- BCL2 (126020600): apoptosis regulator Bcl-2 [K02161]
- PIAS3 (126020864): E3 SUMO-protein ligase PIAS3 [K16064; EC 2.3.2.-]
- SOCS2 (126021953): suppressor of cytokine signaling 2 [K04695]
- STAT2 (126022154): LOW QUALITY PROTEIN: signal transducer and activator of transcription 2 [K11221]
- 126022169: myeloid leukemia cell differntiation protein MCL-1 [K02539]
- IFNG (126022183): interferon gamma [K04687]
- IL26 (126022184): interleukin-26 [K05446]
- IL22 (126022185): interleukin-22 [K05445]
- STAT6 (126022904): signal transducer and activator of transcription 6 [K11225]
- IL23A (126023039): interleukin-23 subunit alpha [K05426]
- SOS1 (126023864): son of sevenless homolog 1 isoform X1 [K03099]
- SOCS5 (126023934): suppressor of cytokine signaling 5 [K04698]
- IFNAR2 (126025796): interferon alpha/beta receptor 2 [K05131]
- 126026058: interferon receptor 1 [K05130]
- IL10RB (126026071): interleukin-10 receptor subunit beta [K05135]
- IFNGR2 (126026073): interferon gamma receptor 2 [K05133]
- 126026082: interferon receptor 1 [K05130]
- IL12A (126026256): interleukin-12 subunit alpha [K05406]
- EGF (126027570): pro-epidermal growth factor [K04357]
- 126027670: interferon lambda 2/3 [K22669]
- 126027672: interferon lambda 2/3 [K22669]
- 126027673: interferon lambda 2/3 [K22669]
- IL5 (126027793): interleukin-5 [K05428]
- AKT2 (126028133): RAC-beta serine/threonine-protein kinase [K04456; EC 2.7.11.1]
- IL9 (126028357): interleukin-9 [K05432]
- IL4 (126028368): interleukin-4 [K05430]
- IL13 (126028369): interleukin-13 [K05435]
- 126028522: interferon lambda 2/3 [K22669]
- 126028524: interferon lambda 2/3 [K22669]
- 126028527: interferon lambda 1 [K05447]
- 126028530: interferon lambda 2/3 [K22669]
- 126028531: interferon lambda 1 [K05447]
- IL4R (126029520): interleukin-4 receptor subunit alpha [K05071]
- PIAS4 (126029684): E3 SUMO-protein ligase PIAS4 [K16065; EC 2.3.2.27]
- IL20RA (126029712): interleukin-20 receptor subunit alpha isoform X1 [K05136]
- 126029880: cardiotrophin 2 [K24382]
- IL27 (126029894): interleukin-27 subunit alpha [K22629]
- IL21R (126029899): interleukin-21 receptor [K05075]
- EPO (126029950): erythropoietin [K05437]
- IL27RA (126030183): interleukin-27 receptor subunit alpha [K19598]
- PIK3R2 (126030200): phosphatidylinositol 3-kinase regulatory subunit beta [K02649]
- IL12RB1 (126030201): interleukin-12 receptor subunit beta-1 [K05063]
- JAK3 (126030203): tyrosine-protein kinase JAK3 [K11218; EC 2.7.10.2]
- TYK2 (126030267): non-receptor tyrosine-protein kinase TYK2 [K11219; EC 2.7.10.2]
- EPOR (126030358): erythropoietin receptor [K05079]
- PDGFA (126030482): platelet-derived growth factor subunit A isoform X1 [K04359]
- LIF (126030653): leukemia inhibitory factor [K05419]
- CTF1 (126030947): cardiotrophin-1 [K05422]
- PTPN11 (126031062): tyrosine-protein phosphatase non-receptor type 11 isoform X1 [K07293; EC 3.1.3.48]
- IL22RA2 (126031409): interleukin-22 receptor subunit alpha-2 [K05139]
- IFNGR1 (126031410): interferon gamma receptor 1 [K05132]
- PDGFRA (126032431): platelet-derived growth factor receptor alpha [K04363; EC 2.7.10.1]
- AKT1 (126033346): RAC-alpha serine/threonine-protein kinase [K04456; EC 2.7.11.1]

Related pathways
- MAPK signaling pathway; Cytokine-cytokine receptor interaction; Cell cycle; Ubiquitin mediated proteolysis; PI3K-Akt signaling pathway; Apoptosis
